N(7)-methylguanine-tRNA biosynthesis in Photobacterium malacitanum

Class: tRNA modification. Proteins placed by automatic annotation (unreviewed entries).

Member: tRNA (guanine(46)-N(7))-methyltransferase (EC 2.1.1.33). Genes: trmB (PMAL9190_02537, A0A1Y6MJJ6)
  guanosine(46) in tRNA + S-adenosyl-L-methionine = N(7)-methylguanosine(46) in tRNA + S-adenosyl-L-homocysteine [RHEA:42708]
